N-acetylneuraminate metabolism in Streptomyces acidicola

Class: Amino-sugar metabolism. Proteins placed by automatic annotation (unreviewed entries).

Member: N-acylneuraminate cytidylyltransferase (EC 2.7.7.43). Genes: FPZ41_25865 (A0A5N8WX23)
  an N-acylneuraminate + CTP = a CMP-N-acyl-beta-neuraminate + diphosphate [RHEA:11344]
